Organism: Cryobacterium psychrophilum. Proteins placed by automatic annotation (unreviewed entries).

Sub-pathway: L-threonine from L-aspartate
Step 1 of 5: aspartate kinase (EC 2.7.2.4). Genes: E3T53_05820 (A0A4Y8KQ82)
  L-aspartate + ATP = 4-phospho-L-aspartate + ADP [RHEA:23776]
Step 2 of 5: aspartate-semialdehyde dehydrogenase (EC 1.2.1.11). Genes: asd (E3T53_05815, A0A4Y8KTU3)
  L-aspartate 4-semialdehyde + phosphate + NADP(+) = 4-phospho-L-aspartate + NADPH + H(+) [RHEA:24284]
Step 3 of 5: homoserine dehydrogenase (EC 1.1.1.3). Genes: E3T53_11110 (A0A4Y8KLB1)
  L-homoserine + NAD(+) = L-aspartate 4-semialdehyde + NADH + H(+) [RHEA:15757]
  L-homoserine + NADP(+) = L-aspartate 4-semialdehyde + NADPH + H(+) [RHEA:15761]
Step 4 of 5: homoserine kinase (EC 2.7.1.39). Genes: thrB (E3T53_11100, A0A4Y8KMA2)
  L-homoserine + ATP = O-phospho-L-homoserine + ADP + H(+) [RHEA:13985]
Step 5 of 5: threonine synthase (EC 4.2.3.1). Genes: E3T53_11105 (A0A4Y8KPJ8)
  O-phospho-L-homoserine + H2O = L-threonine + phosphate [RHEA:10840]

Pathway: L-threonine biosynthesis (amino-acid biosynthesis) in Cryobacterium psychrophilum.
